# Chromatin organisation > post-translational histone modification > histone acetylation > NuA4 histone acetyltransferase complex > module shared with NuA4/SWR1 complexes > component YAF9

Organism: Calamus simplicifolius
Source: MapMan bin assignment (PLAZA 5.0)

Genes assigned to this bin (1):
- CALSI_Maker00006257

Identifier: 12.3.1.1.5.2
Parent bin: Chromatin organisation > post-translational histone modification > histone acetylation > NuA4 histone acetyltransferase complex > module shared with NuA4/SWR1 complexes
